AMP biosynthesis via de novo pathway in Hafnia alvei FB1

Class: Purine metabolism. Proteins placed by automatic annotation (unreviewed entries).

Sub-pathway: AMP from IMP
Step 1 of 2: adenylosuccinate synthase (EC 6.3.4.4). Genes: purA (AT03_03215, A0A097QYE4)
  IMP + L-aspartate + GTP = N(6)-(1,2-dicarboxyethyl)-AMP + GDP + phosphate + 2 H(+) [RHEA:15753]
Step 2 of 2: adenylosuccinate lyase (EC 4.3.2.2). Genes: AT03_12570 (A0A097R325)
  (2S)-2-[5-amino-1-(5-phospho-beta-D-ribosyl)imidazole-4-carboxamido]succinate = 5-amino-1-(5-phospho-beta-D-ribosyl)imidazole-4-carboxamide + fumarate [RHEA:23920]
  N(6)-(1,2-dicarboxyethyl)-AMP = fumarate + AMP [RHEA:16853]
